One subsystem of EMBL GEMs Streptomyces uncialis DCA2648, a genome-scale metabolic model of Streptomyces uncialis DCA2648: 13 reactions and 3 genes.
The model file names no subsystems; reactions are grouped by the subsystem or pathway that their identifiers have in BiGG, VMH, KEGG or MetaCyc, so a group may be only a fragment of its pathway.

reaction | equation | compartment | EC | gene rule | PMID
FASm220 | 3 H+ + (S)-Methylmalonyl-CoA + 2 NADPH + Arachidic acid → CO2 + CoA + H2O + 2 NADP+ + Methyl behenic acid | cytosol | - | WP_079185144.1 | -
FASm240 | 3 H+ + (S)-Methylmalonyl-CoA + 2 NADPH + Methyl behenic acid → CO2 + CoA + H2O + 2 NADP+ + Dimethyl lignoceric acid | cytosol | - | WP_079185144.1 | -
FASm260 | 3 H+ + (S)-Methylmalonyl-CoA + 2 NADPH + Dimethyl lignoceric acid → CO2 + CoA + H2O + 2 NADP+ + Tri-methyl hexacosanoate | cytosol | - | WP_079185144.1 | -
FASm280 | 3 H+ + (S)-Methylmalonyl-CoA + 2 NADPH + Tri-methyl hexacosanoate → CO2 + CoA + H2O + 2 NADP+ + Tetra-methyl octacosanoate | cytosol | - | WP_079185144.1 | -
PDIMAS | 2 H+ + 2 Tetra-methyl octacosanoate + Phthiocerol A → 2 H2O + Phthiocerol dimycocerosate A (Mtb) | cytosol | - | WP_073788344.1 | -
GGLUCT2 | 5 L Glutamyl L alanine → L-Alanine + 5-Oxoproline | cytosol | - | - | -
ARACHTA | Acyl carrier protein + Arachidyl coenzyme A ⇌ CoA + Eicosanoyl-ACP (n-C20:0) | cytosol | - | - | -
PREPTHS | 14 H+ + 2 Malonyl-CoA + 2 (S)-Methylmalonyl-CoA + 10 NADPH + Eicosanoyl-ACP (n-C20:0) → 2 CO2 + 4 CoA + 5 H2O + 10 NADP+ + Phthiocerol precursor bound ACP | cytosol | - | - | -
PREPHACPH | H2O + Phthiocerol precursor bound ACP → Acyl carrier protein + H+ + Phthiocerol precursor | cytosol | - | OG711_RS01785 [WP_073785746_1] | -
PREPTTA | Acyl carrier protein + Phthiocerol precursor bound coenzyme A ⇌ CoA + Phthiocerol precursor bound ACP | cytosol | - | - | -
FACOALPREPH | ATP + CoA + Phthiocerol precursor → AMP + Diphosphate + Phthiocerol precursor bound coenzyme A | cytosol | - | WP_073788344.1 | -
PHTHDLS | H+ + Phthiocerol precursor → CO2 + Phthiodolone | cytosol | - | - | -
PHTHS | S-Adenosyl-L-methionine + NADPH + Phthiodolone → S-Adenosyl-L-homocysteine + NADP+ + Phthiocerol A | cytosol | - | - | -

Subsystem: Membrane Metabolism